L-threonine biosynthesis in Bradyrhizobium nitroreducens

Class: Amino-acid biosynthesis. Proteins placed by automatic annotation (unreviewed entries).

Sub-pathway: L-threonine from L-aspartate
Step 1 of 5: aspartate kinase (EC 2.7.2.4). Genes: TSA1_37015 (A0A2M6UM72)
  L-aspartate + ATP = 4-phospho-L-aspartate + ADP [RHEA:23776]
Step 2 of 5: aspartate-semialdehyde dehydrogenase (EC 1.2.1.11). Genes: asd (TSA1_01710, A0A2M6U4X5), asd (TSA1_13865, A0A2M6UAT9)
  L-aspartate 4-semialdehyde + phosphate + NADP(+) = 4-phospho-L-aspartate + NADPH + H(+) [RHEA:24284]
Step 4 of 5: homoserine kinase (EC 2.7.1.39). Genes: thrB (TSA1_03130, A0A2M6U5K6)
  L-homoserine + ATP = O-phospho-L-homoserine + ADP + H(+) [RHEA:13985]

Not placed at a step:
Other members. Genes: TSA1_34510 (A0A2M6UL45)
